CTP biosynthesis via de novo pathway in Babjeviella inositovora NRRL Y-12698

Class: Pyrimidine metabolism. Proteins placed by automatic annotation (unreviewed entries).

Sub-pathway: CTP from UDP
Step 2 of 2: CTP synthase (glutamine hydrolyzing) (EC 6.3.4.2). Genes: BABINDRAFT_160807 (A0A1E3QS49)
  UTP + L-glutamine + ATP + H2O = CTP + L-glutamate + ADP + phosphate + 2 H(+) [RHEA:26426]
